Isopentenyl diphosphate biosynthesis via DXP pathway in Chitinophaga terrae (ex Kim and Jung 2007)

Class: Isoprenoid biosynthesis. Proteins placed by automatic annotation (unreviewed entries).

Sub-pathway: isopentenyl diphosphate from 1-deoxy-D-xylulose 5-phosphate
Step 1 of 6: 1-deoxy-D-xylulose-5-phosphate reductoisomerase (EC 1.1.1.267). Genes: dxr (SAMN05660909_05164, A0A1H4GDR5)
  2-C-methyl-D-erythritol 4-phosphate + NADP(+) = 1-deoxy-D-xylulose 5-phosphate + NADPH + H(+) [RHEA:13717]
Step 2 of 6: 2-C-methyl-D-erythritol 4-phosphate cytidylyltransferase (EC 2.7.7.60). Genes: ispD (SAMN05660909_04469, A0A1H4FL32)
  2-C-methyl-D-erythritol 4-phosphate + CTP + H(+) = 4-CDP-2-C-methyl-D-erythritol + diphosphate [RHEA:13429]
Step 3 of 6: 4-(cytidine 5'-diphospho)-2-C-methyl-D-erythritol kinase (EC 2.7.1.148). Genes: ispE (SAMN05660909_04187, A0A1H4F6Q1)
  4-CDP-2-C-methyl-D-erythritol + ATP = 4-CDP-2-C-methyl-D-erythritol 2-phosphate + ADP + H(+) [RHEA:18437]
Step 4 of 6: 2-C-methyl-D-erythritol 2,4-cyclodiphosphate synthase (EC 4.6.1.12). Genes: ispF (SAMN05660909_00639, A0A1H3Y3L8)
  4-CDP-2-C-methyl-D-erythritol 2-phosphate = 2-C-methyl-D-erythritol 2,4-cyclic diphosphate + CMP [RHEA:23864]
Step 5 of 6: (E)-4-hydroxy-3-methylbut-2-enyl-diphosphate synthase (flavodoxin) (EC 1.17.7.3); (E)-4-hydroxy-3-methylbut-2-enyl-diphosphate synthase (ferredoxin) (EC 1.17.7.1). Genes: ispG (SAMN05660909_04997, A0A1H4G6L4)
  (2E)-4-hydroxy-3-methylbut-2-enyl diphosphate + oxidized [flavodoxin] + H2O + 2 H(+) = 2-C-methyl-D-erythritol 2,4-cyclic diphosphate + reduced [flavodoxin] [RHEA:43604]
  (2E)-4-hydroxy-3-methylbut-2-enyl diphosphate + 2 oxidized [2Fe-2S]-[ferredoxin] + H2O = 2-C-methyl-D-erythritol 2,4-cyclic diphosphate + 2 reduced [2Fe-2S]-[ferredoxin] + H(+) [RHEA:26119]
